L-arabinose degradation via L-ribulose in Lentilactobacillus senioris DSM 24302 = JCM 17472

Class: Carbohydrate degradation. Proteins placed by automatic annotation (unreviewed entries).

Sub-pathway: D-xylulose 5-phosphate from L-arabinose (bacterial route)
Step 1 of 3: L-arabinose isomerase (EC 5.3.1.4). Genes: araA (FC56_GL001113, A0A0R2D1U8)
  beta-L-arabinopyranose = L-ribulose [RHEA:14821]
